Pathway: DNA replication - Cytobacillus oceanisediminis
KEGG pathway bon03030
Organism: Cytobacillus oceanisediminis (Prokaryotes > Bacteria > Bacilli > Cytobacillus)
The steps and any description are KEGG's general ones. This genome's genes are matched to them by orthology.
Class: Genetic Information Processing > Replication and repair

A complex network of interacting proteins and enzymes is required for DNA replication. Generally, DNA replication follows a multistep enzymatic pathway. At the DNA replication fork, a DNA helicase (DnaB or MCM complex) precedes the DNA synthetic machinery and unwinds the duplex parental DNA in cooperation with the SSB or RPA. On the leading strand, replication occurs continuously in a 5 to 3 direction, whereas on the lagging strand, DNA replication occurs discontinuously by synthesis and joining of short Okazaki fragments. In prokaryotes, the leading strand replication apparatus consists of a DNA polymerase (pol III core), a sliding clamp (beta), and a clamp loader (gamma delta complex). The DNA primase (DnaG) is needed to form RNA primers. Normally, during replication of the lagging-strand DNA template, an RNA primer is removed either by an RNase H or by the 5 to 3 exonuclease activity of DNA pol I, and the DNA ligase joins the Okazaki fragments. In eukaryotes, three DNA polymerases (alpha, delta, and epsilon) have been identified. DNA primase forms a permanent complex with DNA polymerase alpha. PCNA and RFC function as a clamp and a clamp loader. FEN 1 and RNase H1 remove the RNA from the Okazaki fragments and DNA ligase I joins the DNA.

## Genes
* A361_05020: DNA polymerase III subunit epsilon [K02342; EC 2.7.7.7]
* A361_08065: DNA polymerase III subunit epsilon [K02342; EC 2.7.7.7]
* A361_25670: DNA polymerase III subunit epsilon [K02342; EC 2.7.7.7]
* dnaE (A361_22240): DNA polymerase III subunit alpha [K02337; EC 2.7.7.7]
* polC (A361_09895): PolC-type DNA polymerase III [K03763; EC 2.7.7.7]
* A361_00145: DNA polymerase III subunit gamma/tau [K02343; EC 2.7.7.7]
* A361_00220: DNA polymerase III subunit delta' [K02341; EC 2.7.7.7]
* A361_21235: DNA polymerase III subunit delta [K02340; EC 2.7.7.7]
* A361_00010: DNA polymerase III subunit beta [K02338; EC 2.7.7.7]
* A361_17385: DNA polymerase III subunit beta [K02338; EC 2.7.7.7]
* A361_28510: DNA polymerase III subunit beta [K02338; EC 2.7.7.7]
* A361_04315: replicative DNA helicase [K02314; EC 5.6.2.3]
* A361_27055: replicative DNA helicase [K02314; EC 5.6.2.3]
* A361_21055: DNA primase [K02316; EC 2.7.7.101]
* A361_25615: single-stranded DNA-binding protein [K03111]
* A361_27080: single-stranded DNA-binding protein [K03111]
* A361_28730: single-stranded DNA-binding protein [K03111]
* A361_19005: hypothetical protein [K03469; EC 3.1.26.4]
* rnhA (A361_19015): ribonuclease H [K03469; EC 3.1.26.4]
* A361_09615: ribonuclease HII [K03470; EC 3.1.26.4]
* A361_22025: ribonuclease HIII [K03471; EC 3.1.26.4]
* A361_22145: DNA polymerase I [K02335; EC 2.7.7.7]
* ligA (A361_01940): DNA ligase (NAD(+)) LigA [K01972; EC 6.5.1.2]
